Pathway: Valine, leucine and isoleucine biosynthesis - Kazachstania africana
KEGG pathway kaf00290
Organism: Kazachstania africana (Eukaryotes > Fungi > Ascomycetes > Saccharomycetes)
Derived from the reference map by orthology, which does not show that the pathway is active here.
Class: Metabolism > Amino acid metabolism

## Valine/isoleucine biosynthesis, pyruvate => valine / 2-oxobutanoate => isoleucine (module M00019, complete in this genome)
(1) Pyruvate => (S)-2-Acetolactate. (S)-2-Acetolactate + CO2 <=> 2 Pyruvate (R00226, EC 2.2.1.6). Catalysed by acetolactate synthase I/II/III large subunit: KAFR0A00570 (KAFR_0A00570); acetolactate synthase I/III small subunit: KAFR0I02260 (KAFR_0I02260).
(2) (S)-2-Acetolactate <=> 3-Hydroxy-3-methyl-2-oxobutanoic acid (R05071, EC 1.1.1.86). Catalysed by ketol-acid reductoisomerase: KAFR0A06280 (KAFR_0A06280).
(3) 3-Hydroxy-3-methyl-2-oxobutanoic acid <=> (R)-2,3-Dihydroxy-3-methylbutanoate. (R)-2,3-Dihydroxy-3-methylbutanoate + NADP+ <=> 3-Hydroxy-3-methyl-2-oxobutanoic acid + NADPH + H+ (R04440, EC 1.1.1.86). Catalysed by ketol-acid reductoisomerase: KAFR0A06280.
  Alternative to steps 2-3: (S)-2-Acetolactate => (R)-2,3-Dihydroxy-3-methylbutanoate. (R)-2,3-Dihydroxy-3-methylbutanoate + NADP+ <=> (S)-2-Acetolactate + NADPH + H+ (R04439, EC 1.1.1.86). Catalysed by ketol-acid reductoisomerase: KAFR0A06280.
(4) (R)-2,3-Dihydroxy-3-methylbutanoate => 3-Methyl-2-oxobutanoic acid. (R)-2,3-Dihydroxy-3-methylbutanoate <=> 3-Methyl-2-oxobutanoic acid + H2O (R04441, EC 4.2.1.9). Catalysed by dihydroxy-acid dehydratase: KAFR0B04000 (KAFR_0B04000).
(5) 3-Methyl-2-oxobutanoic acid => L-Valine. L-Valine + 2-Oxoglutarate <=> 3-Methyl-2-oxobutanoic acid + L-Glutamate (R01214, EC 2.6.1.42). Catalysed by branched-chain amino acid aminotransferase: KAFR0B07030 (KAFR_0B07030), KAFR0E04480 (KAFR_0E04480), KAFR0H03760 (KAFR_0H03760).
(6) New starting compound: 2-Oxobutanoate => (S)-2-Aceto-2-hydroxybutanoate. Pyruvate + 2-Oxobutanoate <=> (S)-2-Aceto-2-hydroxybutanoate + CO2 (R08648, EC 2.2.1.6). Catalysed by acetolactate synthase I/II/III large subunit: KAFR0A00570; acetolactate synthase I/III small subunit: KAFR0I02260.
(7) (S)-2-Aceto-2-hydroxybutanoate <=> (R)-3-Hydroxy-3-methyl-2-oxopentanoate (R05069, EC 1.1.1.86). Catalysed by ketol-acid reductoisomerase: KAFR0A06280.
(8) (R)-3-Hydroxy-3-methyl-2-oxopentanoate <=> (R)-2,3-Dihydroxy-3-methylpentanoate. (R)-2,3-Dihydroxy-3-methylpentanoate + NADP+ <=> (R)-3-Hydroxy-3-methyl-2-oxopentanoate + NADPH + H+ (R05068, EC 1.1.1.86). Catalysed by ketol-acid reductoisomerase: KAFR0A06280.
(9) (R)-2,3-Dihydroxy-3-methylpentanoate => (S)-3-Methyl-2-oxopentanoic acid. (R)-2,3-Dihydroxy-3-methylpentanoate <=> (S)-3-Methyl-2-oxopentanoic acid + H2O (R05070, EC 4.2.1.9). Catalysed by dihydroxy-acid dehydratase: KAFR0B04000.
(10) (S)-3-Methyl-2-oxopentanoic acid => L-Isoleucine. L-Isoleucine + 2-Oxoglutarate <=> (S)-3-Methyl-2-oxopentanoic acid + L-Glutamate (R02199, EC 2.6.1.42). Catalysed by branched-chain amino acid aminotransferase: KAFR0B07030, KAFR0E04480, KAFR0H03760.

## Leucine biosynthesis, 2-oxoisovalerate => 2-oxoisocaproate (module M00432, complete in this genome)
(1) 3-Methyl-2-oxobutanoic acid + Acetyl-CoA => alpha-Isopropylmalate. alpha-Isopropylmalate + CoA <=> Acetyl-CoA + 3-Methyl-2-oxobutanoic acid + H2O (R01213, EC 2.3.3.13). Catalysed by 2-isopropylmalate synthase: KAFR0J02010 (KAFR_0J02010).
(2) alpha-Isopropylmalate <=> (2R,3S)-3-Isopropylmalate. alpha-Isopropylmalate <=> 2-Isopropylmaleate + H2O (R03968, EC 4.2.1.33). Catalysed by 3-isopropylmalate dehydratase: KAFR0F03440 (KAFR_0F03440). Then: (2R,3S)-3-Isopropylmalate <=> 2-Isopropylmaleate + H2O (R04001, EC 4.2.1.33). Catalysed by 3-isopropylmalate dehydratase: KAFR0F03440.
(3) (2R,3S)-3-Isopropylmalate => 4-Methyl-2-oxopentanoate. (2R,3S)-3-Isopropylmalate + NAD+ <=> (2S)-2-Isopropyl-3-oxosuccinate + NADH + H+ (R04426, EC 1.1.1.85). Catalysed by 3-isopropylmalate dehydrogenase: KAFR0I02200 (KAFR_0I02200). Then: 4-Methyl-2-oxopentanoate + CO2 <=> (2S)-2-Isopropyl-3-oxosuccinate (R01652). Non-enzymatic.

## Further reactions
  L-Threonine => 2-Oxobutanoate. L-Threonine <=> 2-Oxobutanoate + Ammonia (R00996, EC 4.3.1.19). Catalysed by threonine dehydratase: KAFR0K01700 (KAFR_0K01700); L-serine/L-threonine ammonia-lyase: KAFR0D00110 (KAFR_0D00110), KAFR0F04430 (KAFR_0F04430), KAFR0I00130 (KAFR_0I00130).
  D-erythro-3-Methylmalate => 2-Oxobutanoate. 2-Oxobutanoate + CO2 + NADH + H+ <=> D-erythro-3-Methylmalate + NAD+ (R00994, EC 1.1.1.85). Catalysed by 3-isopropylmalate dehydrogenase: KAFR0I02200.
  L-Leucine <=> 4-Methyl-2-oxopentanoate. L-Leucine + 2-Oxoglutarate <=> 4-Methyl-2-oxopentanoate + L-Glutamate (R01090, EC 2.6.1.42). Catalysed by branched-chain amino acid aminotransferase: KAFR0B07030, KAFR0E04480, KAFR0H03760.

## Compounds on the reference map, across all species
Pyruvate; Acetyl-CoA; 2-Oxobutanoate; L-Leucine; 3-Methyl-2-oxobutanoic acid; L-Valine; L-Threonine; 4-Methyl-2-oxopentanoate; L-Isoleucine; (S)-3-Methyl-2-oxopentanoic acid; 2-Methylmaleate; alpha-Isopropylmalate; (R)-2-Methylmalate; 2-Isopropylmaleate; 3-Hydroxy-3-methyl-2-oxobutanoic acid; (2S)-2-Isopropyl-3-oxosuccinate; (R)-2,3-Dihydroxy-3-methylbutanoate; (2R,3S)-3-Isopropylmalate; (S)-2-Aceto-2-hydroxybutanoate; (R)-2,3-Dihydroxy-3-methylpentanoate; (S)-2-Acetolactate; D-erythro-3-Methylmalate; (R)-3-Hydroxy-3-methyl-2-oxopentanoate

## Modules complete in this genome
  Valine/isoleucine biosynthesis, pyruvate => valine / 2-oxobutanoate => isoleucine (M00019)
  Isoleucine biosynthesis, threonine => 2-oxobutanoate => isoleucine (M00570)
  Leucine biosynthesis, 2-oxoisovalerate => 2-oxoisocaproate (M00432)

## Related pathways
  Glycine, serine and threonine metabolism; Valine, leucine and isoleucine degradation; Pyruvate metabolism
